Organism: Ananas comosus
Source: PineappleCyc enzyme list, placed on PMN pathways by enzyme name (computationally predicted pathway/genome database)

Reaction steps:
1. S-(2E,6E)-farnesyl-L-cysteine + dioxygen + H2O => (2E,6E)-farnesal + L-cysteine + hydrogen peroxide (EC 1.8.3.6)
   no enzyme is linked to this step in the database
2. (2E,6E)-farnesal + NADPH + H+ => (2E,6E)-farnesol + NADP+ (EC 1.1.1.216)
   no enzyme is linked to this step in the database
3. CTP + (2E,6E)-farnesol => CDP + (2E,6E)-farnesyl phosphate + H+ (EC 2.7.1.216)
   enzyme: farnesol kinase, encoded by Aco012486, Aco007063
4. (2E,6E)-farnesyl phosphate + CTP => (2E,6E)-farnesyl diphosphate + CDP (EC 2.7.4.32)
   no enzyme is linked to this step in the database

Genes (2): Aco012486, Aco007063

Pathway name: farnesylcysteine salvage pathway

Identifier: PWY-6577
Synonyms: farnesylcysteine detoxification pathway; (E,E)-farnesyl diphosphate biosynthesis II; all trans-farnesyl diphosphate biosynthesis II; farnesylcysteine from farnesylated protein salvage pathway
Pathway class: All-Trans-Farnesyl-PP-Biosynthesis; Detoxification
Evidence in the reference record: computational

Summary (from the reference record of this pathway):
Protein prenylation is an important regulatory modification that can often affect the ability of proteins to interact with membranes or other proteins. Through a series of successive reactions, prenylated proteins typically end up with a C-terminal cysteine residue bearing a farnesylcysteine or geranylgeranylcysteine methyl ester. Therefore, during the process of prenylated protein degradation, S-(2E,6E)-farnesyl-L-cysteine or all-trans-geranylgeranylcysteine are typically released [PMID 17425716, 19969520]. The pathway depicted here shows a way that these isoprenylcysteine compounds can be recycled for further use in the cell while preventing the accumulation of potentially dangerous substances. For instance, free S-(2E,6E)-farnesyl-L-cysteine can cause problems for cells by acting as a competitive inhibitor of regulatory isoprenylcysteine methyltransferases (ICMTs) that modify prenylated proteins [PMID 19969520]. And, 2-trans,-6-trans-farnesol can be toxic at high levels [PMID 10938345]. Meanwhile, (2E,6E)-farnesyl diphosphate is an important compound used for protein prenylation, sterol biosynthesis, and sesquiterpene biosynthesis [PMID 10557276]. Although this pathway has been hypothesized to occur in Arabidopsis thaliana col and other important enzymatic activities associated with the pathway have been detected in Nicotiana tabacum and Ipomoea batatas, there is no direct evidence for all of the enzymes present in the pathway in any one species. It is also unclear what other species this pathway is likely to exist in. Given the widespread occurence of prenylated proteins and biosynthetic pathways that utilize (2E,6E)-farnesyl diphosphate in the plant kingdom, numerous plant species may use this pathway. However, there are alternative mechanisms for metabolizing S-(2E,6E)-farnesyl-L-cysteine and farnesylcysteine methyl esters that depend on the activity of flavin-dependent monooxygenases or cysteine Β-lyases shown to exist in pigs and rats [PMID 8199308, 2318851] which may also exist in some plants. Yeast also certainly generate farnesylated proteins [PMID 1917931], but the fate of S-(2E,6E)-farnesyl-L-cysteine and farnesylcysteine methyl esters in fungi is unknown. Currently, there is no evidence for the existence of this pathway in prokaryotes. Interestingly, blocks in early steps in this pathway can affect biological processes that depend on protein prenylation. For instance, abscisic acid (ABA)-mediated signaling in Arabidopsis thaliana col involves the targeted methylation of the farnesylcysteine residue on prenylated proteins via isoprenylcysteine methyltransferases (ICMTs). Normal ABA signaling is disrupted when mutants with lowered farnesylcysteine lyase activity have elevated levels of free S-(2E,6E)-farnesyl-L-cysteine that acts as a competitive inhibitor of ICMTs [PMID 17425716, 19969520].
